Costimulation by the CD28 family

Organism: Canis familiaris
Source: Reactome R-CFA-388841; GO: T cell costimulation (GO:0031295)

Inferred computationally, by protein orthology, from the curated human pathway; names of forms and residue numbers follow that pathway's proteins.

Part of: Adaptive Immune System
Contains the pathways:
- CD28 co-stimulation
- PD-1 signaling
- ICOS co-stimulation
- Co-inhibition by BTLA
- Co-inhibition by CTLA4

References, PMID: 11905831, 23470321, 14647476, 10374692, 11910893

Genes (sub-pathways included) (172): 10090, 7335, 9758, A0A8I3MED5, A0A8I3MKK6, A0A8I3NGV0, A0A8I3NUE4, A0A8I3NWA6, A0A8I3NZV6, A0A8I3P1G9, A0A8I3P4A1, A0A8I3P564, A0A8I3P6M7, A0A8I3PAB8, A0A8I3PF21, A0A8I3PFZ3, A0A8I3PJW0, A0A8I3Q3X7, A0A8I3S3J5, ADRM1, ASH2L, B3GNT3, BTLA, CCND1, CD247, CD274, CD28, CD3D, CD3E, CD3G, CD80, CD86, CDC42, CDK4, COPS5, CSK, CSNK2A1, CSNK2A2, CSNK2B, CTLA4, CUL1, DAD1, DDOST, DERL1, DERL2, DERL3, DLA-DQA1, DLA-DRA, EED, ERLEC1, ERLIN1, ERLIN2, EZH2, FYN, GRAP2, GRB2, GSK3B, H2AC16, H2AC4, H2AC6, H2AJ, H2AX, H2AZ2, H2BC10, H2BC15, H2BC2, H2BC21, H2BC26, H2BC27, H2BC3, H3C4, ICOS, ICOSLG, JAK1, KMT2A, LCK, LOC100684247, LOC100686569, LOC100856137, LOC100856339, LOC119867697, LOC119868947, LOC119877881, LOC119877882, LOC612779, LYN, MAGT1, MAP3K14, MAP3K8, MIB2, NEK2, OS9, OSTC, PAK1, PAK2, PAK3, PDCD1, PDCD1LG2, PDPK1, PIK3CA, PIK3CB, PIK3CD, PIK3CG, PIK3R1, PIK3R2, PIK3R5, PIK3R6, PPP2CA, PPP2CB, PPP2R1A, PPP2R1B, PPP2R5A, PPP2R5B, PPP2R5C, PPP2R5D, PPP2R5E, PRKAA2, PRKAB1, PRKAB2, PRKAG1, PRKAG2, PRKAG3, PSMA1, PSMA2, PSMA3, PSMA4, PSMA5, PSMA7, PSMB1, PSMB2, PSMB3, PSMB5, PSMB6, PSMB7, PSMC1, PSMC2, PSMC3, PSMC4, PSMC5, PSMC6, PSMD1, PSMD11, PSMD12, PSMD13, PSMD2, PSMD3, PSMD6, PSMD7, PSMD8, PTPN11, PTPN6, RAC1, RBBP5, RBX1, RNF5, RPN1, RPN2, RPS27A, SEL1L, SPOP, SRC, STT3A, STT3B, SUZ12, TMEM258, TNFRSF14, TUSC3, UBA52, VAV1, VCP, WDR5, YES1